Pathway: Oxidative phosphorylation - Candidatus Nitrosymbiomonas proteolyticus
KEGG pathway npy00190
Organism: Candidatus Nitrosymbiomonas proteolyticus (Prokaryotes > Bacteria > Armatimonadota > Nitrosymbiomonas)
The steps and any description are KEGG's general ones. This genome's genes are matched to them by orthology.
Class: Metabolism > Energy metabolism

## Reactions
  Succinate + Quinone => Fumarate + Hydroquinone. Quinone + Succinate <=> Hydroquinone + Fumarate (R02164, EC 1.3.5.1). Catalysed by succinate dehydrogenase flavoprotein subunit: NPRO_03370, NPRO_14450; succinate dehydrogenase iron-sulfur subunit: NPRO_08330, NPRO_18970; succinate dehydrogenase cytochrome b subunit: NPRO_04770.
  Ubiquinone + NADH + H+ => Ubiquinol + NAD+. Ubiquinone + NADH + H+ + 4 H+ <=> Ubiquinol + NAD+ + 4 H+ (R11945, EC 7.1.1.2). Catalysed by NADH-quinone oxidoreductase subunit A: NPRO_03530; NADH-quinone oxidoreductase subunit B: NPRO_18320; NADH-quinone oxidoreductase subunit C: NPRO_03540; NADH-quinone oxidoreductase subunit D: NPRO_03580; NADH-quinone oxidoreductase subunit F: NPRO_08940; NADH-quinone oxidoreductase subunit G: NPRO_09090; NADH-quinone oxidoreductase subunit H: NPRO_09080; NADH-quinone oxidoreductase subunit I: NPRO_18330; NADH-quinone oxidoreductase subunit J: NPRO_09070; NADH-quinone oxidoreductase subunit K: NPRO_09060; NADH-quinone oxidoreductase subunit L: NPRO_09050; NADH-quinone oxidoreductase subunit M: NPRO_09040; NADH-quinone oxidoreductase subunit N: NPRO_09020.

## Other genes on the map
  NPRO_17380: FAD-dependent oxidoreductase [K03885; EC 1.6.5.9]
  NPRO_04240: cytochrome b6-f complex iron-sulfur subunit [K03886; EC 7.1.1.8]
  NPRO_25320: conserved hypothetical protein [K03887; EC 7.1.1.8]
  NPRO_08210: protoheme IX farnesyltransferase [K02257; EC 2.5.1.141]
  NPRO_08090: caa(3)-type oxidase, subunit IV [K02277; EC 7.1.1.9]
  NPRO_08100: cytochrome C oxidase subunit III [K02276; EC 7.1.1.9]
  NPRO_08110: cytochrome c oxidase subunit I [K02274; EC 7.1.1.9]
  NPRO_08120: cytochrome c oxidase subunit II [K02275; EC 7.1.1.9]
  NPRO_14370: heme A synthase [K02259; EC 1.17.99.9]
  NPRO_23790: ATP F0F1 synthase subunit alpha [K02111; EC 7.1.2.2, 7.2.2.1]
  NPRO_07160: ATP F0F1 synthase subunit beta [K02112; EC 7.1.2.2, 7.2.2.1]
  NPRO_23780: ATP synthase F1 subunit gamma [K02115]
  NPRO_23800: ATP synthase F1 subcomplex delta subunit [K02113]
  NPRO_04460: ATP synthase F1 subcomplex epsilon subunit [K02114]
  NPRO_23830: ATP synthase F0 subcomplex A subunit [K02108]
  NPRO_23810: ATP synthase F0 subunit B [K02109]
  NPRO_23820: ATP synthase, F0 subunit c [K02110]
  NPRO_24010: inorganic pyrophosphatase [K01507; EC 3.6.1.1]

## Modules complete in this genome
  Cytochrome c oxidase, prokaryotes (M00155)
  F-type ATPase, prokaryotes and chloroplasts (M00157)
